MapMan bin: DNA damage response > mismatch repair (MMR) > MLH1-PMS1 heterodimer > component MLH1
Species: Cucumis sativus
Database: MapMan bin assignment (MapMan store resource 536)
Identifier: 14.7.2.1
Parent bin: DNA damage response > mismatch repair (MMR) > MLH1-PMS1 heterodimer

Genes assigned to this bin (1):
- csav3_6g002720
